A KEGG organism pathway
Organism: Brucella inopinata (Prokaryotes > Bacteria > Alphaproteobacteria > Brucella)
Derived from the reference map by orthology, which does not show that the pathway is active here.

## Reaction sequence 1
1. D-Glucose 1-phosphate => dTDP-glucose. dTTP + D-Glucose 1-phosphate <=> Diphosphate + dTDP-glucose (R02328, EC 2.7.7.24). Catalysed by glucose-1-phosphate thymidylyltransferase: BR141012304_10046.
2. dTDP-glucose => dTDP-4-oxo-6-deoxy-D-glucose. dTDP-glucose <=> dTDP-4-oxo-6-deoxy-D-glucose + H2O (R06513, EC 4.2.1.46). Catalysed by dTDP-glucose 4,6-dehydratase: BR141012304_10044.
3. dTDP-4-oxo-6-deoxy-D-glucose <=> dTDP-4-dehydro-beta-L-rhamnose (R06514, EC 5.1.3.13). Catalysed by dTDP-4-dehydrorhamnose 3,5-epimerase: BR141012304_10045, rfbC (BR141012304_20274).
4. dTDP-4-dehydro-beta-L-rhamnose => dTDP-L-rhamnose. dTDP-L-rhamnose + NADP+ <=> dTDP-4-dehydro-beta-L-rhamnose + NADPH + H+ (R02777, EC 1.1.1.133). Catalysed by dTDP-4-dehydrorhamnose reductase: BR141012304_10043.

## Further reactions
* D-Glucose 1-phosphate <=> D-Glucose 6-phosphate (R08639, EC 5.4.2.2). Catalysed by phosphoglucomutase: pgm (BR141012304_10501).
* 1D-myo-Inositol 3-phosphate => myo-Inositol. 1D-myo-Inositol 3-phosphate + H2O <=> myo-Inositol + Orthophosphate (R01187, EC 3.1.3.25). Catalysed by myo-inositol-1(or 4)-monophosphatase: BR141012304_10990, BR141012304_20530, BR141012304_20740.
* myo-Inositol => 2,4,6/3,5-Pentahydroxycyclohexanone. myo-Inositol + NAD+ <=> 2,4,6/3,5-Pentahydroxycyclohexanone + NADH + H+ (R01183, EC 1.1.1.18). Catalysed by myo-inositol 2-dehydrogenase / D-chiro-inositol 1-dehydrogenase: BR141012304_20524.
* D-Glucose => D-Glucose 6-phosphate. ATP + D-Glucose <=> ADP + D-Glucose 6-phosphate (R00299, EC 2.7.1.2). Catalysed by glucokinase: glk (BR141012304_20825).

The pathway described above: Streptomycin biosynthesis - Brucella inopinata
KEGG pathway bio00521
Class: Metabolism > Biosynthesis of other secondary metabolites

## Modules complete in this genome
* dTDP-L-Rha biosynthesis, Glc-1P => dTDP-L-Rha (M00793)
